Organism: Rhipicephalus pulchellus. Proteins placed by automatic annotation (unreviewed entries).

Member: cholesterol 7-desaturase (EC 1.14.19.21). Genes: L7M1Y0
  cholesterol + NADH + O2 + H(+) = 7-dehydrocholesterol + NAD(+) + 2 H2O [RHEA:51644]
  cholesterol + NADPH + O2 + H(+) = 7-dehydrocholesterol + NADP(+) + 2 H2O [RHEA:45024]

Pathway: dafachronic acid biosynthesis (steroid hormone biosynthesis) in Rhipicephalus pulchellus.
